Pentose phosphate pathway in Treponema medium ATCC 700293
Subsystem of AGORA2 Treponema medium ATCC 700293, a genome-scale metabolic model of Treponema medium ATCC 700293, version 2.01. It holds 11 reactions and 10 genes.

- ATP + 2-deoxy-D-ribose → 2-deoxy-D-ribose 5-phosphate(2-) + ADP + H+ in the cytosol. Deoxyribokinase (EC 2.7.1.15), encoded by HMPREF9195_RS05940 or HMPREF9195_RS05945.
- 2-deoxy-D-ribose 5-phosphate(2-) ⇌ Acetaldehyde + Glyceraldehyde 3-phosphate in the cytosol. 2-Deoxy-D-ribose-5-phosphate acetaldehyde-lyase (EC 4.1.2.4), encoded by HMPREF9195_RS03420.
- 2-Dehydro-3-deoxy-D-gluconate 6-phosphate ⇌ Glyceraldehyde 3-phosphate + Pyruvate in the cytosol. 2-dehydro-3-deoxy-D-gluconate-6-phosphate (EC 4.1.2.14), encoded by HMPREF9195_RS00860 and HMPREF9195_RS00860.
- alpha-D-Ribose 5-phosphate + D-xylulose 5-phosphate(2-) ⇌ Glyceraldehyde 3-phosphate + Sedoheptulose 7-phosphate in the cytosol. Transketolase (EC 2.2.1.1), encoded by HMPREF9195_RS09515.
- D-Erythrose 4-phosphate + D-xylulose 5-phosphate(2-) ⇌ D-Fructose 6-phosphate + Glyceraldehyde 3-phosphate in the cytosol. Transketolase (EC 2.2.1.1), encoded by HMPREF9195_RS09515.
- ATP + Sedoheptulose 7-phosphate → ADP + H+ + Sedoheptulose 1,7-bisphosphate in the cytosol. ATPSedoheptulose 7-phosphate 1-phosphotransferase (EC 2.7.1.11), encoded by HMPREF9195_RS00680.
- Sedoheptulose 1,7-bisphosphate ⇌ Dihydroxyacetone phosphate + D-Erythrose 4-phosphate in the cytosol. Sedoheptulose 1,7-bisphosphate D-glyceraldehyde-3-phosphate-lyase (EC 4.1.2.13), encoded by HMPREF9195_RS11860.
- ATP + D-ribose → ADP + H+ + alpha-D-Ribose 5-phosphate in the cytosol. Ribokinase (EC 2.7.1.15), encoded by HMPREF9195_RS05945 or HMPREF9195_RS05940.
- ATP + alpha-D-Ribose 5-phosphate ⇌ AMP + H+ + 5-Phospho-alpha-D-ribose 1-diphosphate in the cytosol. Phosphoribosylpyrophosphate Synthetase (EC 2.7.6.1), encoded by HMPREF9195_RS04425.
- alpha-D-Ribose 5-phosphate ⇌ D-ribulose 5-phosphate(2-) in the cytosol. Ribose-5-Phosphate Isomerase (EC 5.3.1.6), encoded by HMPREF9195_RS06620.
- D-ribulose 5-phosphate(2-) ⇌ D-xylulose 5-phosphate(2-) in the cytosol. Ribulose 5-Phosphate 3-Epimerase (EC 5.1.3.1), encoded by HMPREF9195_RS07455.

Genes: HMPREF9195_RS05940, HMPREF9195_RS05945, HMPREF9195_RS03420, HMPREF9195_RS00860, HMPREF9195_RS11860, HMPREF9195_RS00680, HMPREF9195_RS04425, HMPREF9195_RS07455, HMPREF9195_RS06620, HMPREF9195_RS09515